# beta-Lactam resistance - Brevibacillus formosus
KEGG pathway bfm01501
Organism: Brevibacillus formosus (Prokaryotes > Bacteria > Bacilli > Brevibacillus)
The steps and any description are KEGG's general ones. This genome's genes are matched to them by orthology.
Class: Human Diseases > Drug resistance: antimicrobial

The beta-lactam antibiotics are the most widely used group of antibiotics, which exert their effect by interfering with the structural crosslinking of peptidoglycans in bacterial cell walls. Over the past decades, a rapid increase in the number of beta-lactam-resistant clinical isolates is observed. Bacterial resistance to beta-lactam antibiotics can be achieved by any of the following strategies: producing inactivating enzymes called beta-lactamases, altering the beta-lactam targets of penicillin-binding proteins (PBPs), reducing transport of beta-lactams into the periplasmic space via changes in porins, and using the mechanisms for exclusion of beta-lactams by way of efflux pumps. Resistance may result from intrinsic properties of organisms, through gene mutations, and through plasmid- and transposon-specified genes.

## Interactions and regulation (reference wiring, genes placed by orthology)
- BP422_01290 [bla2] inhibits beta-Lactam antibiotics.
- beta-Lactam antibiotics inhibits BP422_16575 [pbp1b], BP422_17165 [pbp2A], BP422_19120 [mrdA], the complex of BP422_07845 [acrB] group (BP422_07845 [acrB], BP422_11205 [acrB], BP422_20535 [acrB], BP422_23275 [acrB], BP422_29255 [acrB]) + BP422_02140 [acrA] group (BP422_02140 [acrA], BP422_07840 [acrA], BP422_09525 [acrA], BP422_11200 [acrA], BP422_20540 [acrA], BP422_23280 [acrA]) and BP422_16755 [abcA].
- beta-Lactam antibiotics indirectly activates BP422_05040 [oppA] group (BP422_05040 [oppA], BP422_07135 [oppA], BP422_08540 [oppA], BP422_11625 [oppA], BP422_17500 [oppA], BP422_18790 [oppA], BP422_27860 [oppA], BP422_27875 [oppA], BP422_27880 [oppA], BP422_27885 [oppA], BP422_29410 [oppA], BP422_04005 [oppB], BP422_07140 [oppB], BP422_08520 [oppB], BP422_09350 [oppB], BP422_07145 [oppC], BP422_08525 [oppC], BP422_09355 [oppC], BP422_07150 [oppD], BP422_08530 [oppD], BP422_09360 [oppD], BP422_27225 [oppF], BP422_07155 [oppF], BP422_08535 [oppF], BP422_09365 [oppF]).
- beta-Lactam antibiotics activates BP422_01270 [blaR1].
- BP422_01270 [blaR1] inhibits BP422_01275 [blaI]/BP422_10465 [blaI].
- BP422_05040 [oppA] group indirectly activates BP422_19225 [nagZ].
- BP422_19225 [nagZ] indirectly inhibits BP422_01275 [blaI]/BP422_10465 [blaI].

## Genes
- BP422_19225: beta-hexosaminidase [K01207; EC 3.2.1.52]
- BP422_05040: ABC transporter substrate-binding protein [K15580]
- BP422_07135: ABC transporter substrate-binding protein [K15580]
- BP422_08540: ABC transporter substrate-binding protein [K15580]
- BP422_11625: ABC transporter substrate-binding protein [K15580]
- BP422_17500: ABC transporter substrate-binding protein [K15580]
- BP422_18790: ABC transporter substrate-binding protein [K15580]
- BP422_27860: ABC transporter substrate-binding protein [K15580]
- BP422_27875: ABC transporter substrate-binding protein [K15580]
- BP422_27880: ABC transporter substrate-binding protein [K15580]
- BP422_27885: ABC transporter substrate-binding protein [K15580]
- BP422_29410: ABC transporter substrate-binding protein [K15580]
- BP422_04005: peptide ABC transporter permease [K15581]
- BP422_07140: peptide ABC transporter permease [K15581]
- BP422_08520: peptide ABC transporter permease [K15581]
- BP422_09350: peptide ABC transporter permease [K15581]
- BP422_07145: diguanylate cyclase [K15582]
- BP422_08525: diguanylate cyclase [K15582]
- BP422_09355: diguanylate cyclase [K15582]
- BP422_07150: peptide ABC transporter ATP-binding protein [K15583]
- BP422_08530: peptide ABC transporter ATP-binding protein [K15583]
- BP422_09360: peptide ABC transporter ATP-binding protein [K15583]
- BP422_27225: hypothetical protein [K10823, K15583]
- BP422_07155: oligopeptide ABC transporter ATP-binding protein OppF [K10823]
- BP422_08535: oligopeptide ABC transporter ATP-binding protein OppF [K10823]
- BP422_09365: oligopeptide ABC transporter ATP-binding protein OppF [K10823]
- BP422_01270: BlaR1 family beta-lactam sensor/signal transducer [K02172]
- BP422_01275: transcriptional regulator [K02171]
- BP422_10465: transcriptional regulator [K02171]
- BP422_01280: class
- BP422_02140: efflux transporter periplasmic adaptor subunit [K03585]
- BP422_07840: efflux transporter periplasmic adaptor subunit [K03585]
- BP422_09525: efflux transporter periplasmic adaptor subunit [K03585]
- BP422_11200: efflux transporter periplasmic adaptor subunit [K03585]
- BP422_20540: efflux transporter periplasmic adaptor subunit [K03585]
- BP422_23280: efflux transporter periplasmic adaptor subunit [K03585]
- BP422_07845: transporter [K18138]
- BP422_11205: multidrug ABC transporter [K18138]
- BP422_20535: multidrug transporter [K18138]
- BP422_23275: multidrug ABC transporter [K18138]
- BP422_29255: multidrug ABC transporter [K18138]
- BP422_16755: multidrug ABC transporter permease [K18104; EC 7.6.2.2]
- BP422_16575: penicillin-binding protein [K03693]
- BP422_17165: penicillin-binding protein [K12555; EC 2.4.99.28, 3.4.16.4]
- BP422_19120: penicillin-binding protein [K05515; EC 3.4.16.4]
- BP422_01290: subclass B1 metallo-beta-lactamase [K17837; EC 3.5.2.6]

## Modules complete in this genome
- beta-Lactam resistance, Bla system (M00627)
